Pathway: Phenylalanine, tyrosine and tryptophan biosynthesis - Komagataeibacter diospyri MI2
KEGG pathway kdo00400
Organism: Komagataeibacter diospyri MI2
Derived from the reference map by orthology, which does not show that the pathway is active here.
Only part of this genome's gene assignments is listed here.
Class: Metabolism > Amino acid metabolism

Reactions:
* Phenylpyruvate <=> L-Phenylalanine. L-Phenylalanine + 2-Oxoglutarate <=> Phenylpyruvate + L-Glutamate (R00694, EC 2.6.1.9). Catalysed by histidinol-phosphate aminotransferase: hisC (ACE2AA_04150), hisC (ACE2AA_12910).
* 3-(4-Hydroxyphenyl)pyruvate <=> L-Tyrosine. L-Tyrosine + 2-Oxoglutarate <=> 3-(4-Hydroxyphenyl)pyruvate + L-Glutamate (R00734, EC 2.6.1.9). Catalysed by histidinol-phosphate aminotransferase: hisC.
